Malonyl-CoA biosynthesis in Hanamia caeni

Class: Lipid metabolism. Proteins placed by automatic annotation (unreviewed entries).

Sub-pathway: malonyl-CoA from acetyl-CoA
Step 1 of 1: biotin carboxylase (EC 6.3.4.14). Genes: accC (EFY79_01190, A0A3M9NRM3)
  N(6)-biotinyl-L-lysyl-[protein] + hydrogencarbonate + ATP = N(6)-carboxybiotinyl-L-lysyl-[protein] + ADP + phosphate + H(+) [RHEA:13501]
Step 1 of 1: acetyl-CoA carboxytransferase (EC 2.1.3.15). Genes: accA (EFY79_09055, A0A3M9NGP0), accD (EFY79_10235, A0A3M9NGV7)
  N(6)-carboxybiotinyl-L-lysyl-[protein] + acetyl-CoA = N(6)-biotinyl-L-lysyl-[protein] + malonyl-CoA [RHEA:54728]
